# Protein modification > disulfide bond formation > chloroplast

Organism: Arabidopsis thaliana
Source: MapMan bin assignment (Mercator4 X4, Ensembl Plants 39)

Protein modification > disulfide bond formation > chloroplast > thiol-disulfide oxidoreductase (LTO1) (1):
- LTO1 (NAD(P)H dehydrogenase (quinone)s)

Protein modification > disulfide bond formation > chloroplast > protein disulfide isomerase (LQY1) (1):
- LQY1 (DnaJ/Hsp40 cysteine-rich domain superfamily protein)

Protein modification > disulfide bond formation > chloroplast > protein disulfide isomerase (CYO1) (1):
SCO2

Identifier: 18.4.2
Parent bin: Protein modification > disulfide bond formation
Child terms with annotated genes: Protein modification > disulfide bond formation > chloroplast > thiol-disulfide oxidoreductase (LTO1) (1); Protein modification > disulfide bond formation > chloroplast > protein disulfide isomerase (LQY1) (1); Protein modification > disulfide bond formation > chloroplast > protein disulfide isomerase (CYO1) (1)
